6-hydroxymethyl-dihydropterin diphosphate biosynthesis I in Hypericibacter adhaerens
Subsystem of Hypericibacter-adhaerens (paromita98/RECONSTRUCTION-OF-GENOME-SCALE-METABOLIC-MODEL), a genome-scale metabolic model of Hypericibacter adhaerens. It holds 6 reactions and 1 gene.

- H2O + GTP => 2 H+ + Formate + 7,8-Dihydroneopterin 3'-triphosphate in the cytosol. GTP 7,8-8,9-dihydrolase (EC 3.5.4.16), encoded by NZ_CP042582_1_687850_687293. KEGG R00424; MetaNetX MNXR100453.
- H2O + Formamidopyrimidine nucleoside triphosphate <=> H+ + Formate + 2,5-Diaminopyrimidine nucleoside triphosphate in the cytosol. formamidopyrimidine nucleoside triphosphate amidohydrolase (EC 3.5.4.16), encoded by NZ_CP042582_1_687850_687293. MetaNetX MNXR105382.
- 2,5-Diaminopyrimidine nucleoside triphosphate <=> 2,5-Diamino-6-(5'-triphosphoryl-3',4'-trihydroxy-2'-oxopentyl)- amino-4-oxopyrimidine in the cytosol. 2,5-Diaminopyrimidine nucleoside triphosphate mutase (EC 3.5.4.16), encoded by NZ_CP042582_1_687850_687293. KEGG R05048; MetaNetX MNXR105383.
- 2,5-Diamino-6-(5'-triphosphoryl-3',4'-trihydroxy-2'-oxopentyl)- amino-4-oxopyrimidine => H2O + 7,8-Dihydroneopterin 3'-triphosphate in the cytosol. 2-Amino-4-hydroxy-6-(erythro-1,2,3-trihydroxypropyl) dihydropteridine triphosphate hydrolase (EC 3.5.4.16), encoded by NZ_CP042582_1_687850_687293. KEGG R04639; MetaNetX MNXR105370.
- H2O + GTP => H+ + Formamidopyrimidine nucleoside triphosphate in the cytosol. GTP 8,9-hydrolase (EC 3.5.4.16), encoded by NZ_CP042582_1_687850_687293. MetaNetX MNXR105308.
- Dihydroneopterin => Glycolaldehyde + 6-hydroxymethyl dihydropterin in the cytosol. 2-amino-4-hydroxy-6-(D-erythro-1,2,3-trihydroxypropyl)-7,8-dihydropteridine glycolaldehyde-lyase (EC 4.1.2.25), no gene assigned. MetaNetX MNXR97415.